Lipoate biosynthesis in Candidatus Nitricoxidivorans perseverans

Genome GCA_030246985.1 (Betaproteobacteria); 2 of 3 orthologous groups present.

- LipA, Lipoate synthase (COG0320; EC 2.8.1.8): OHM77_09535 (WIM04939.1, 287 aa)
  [[Fe-S] cluster scaffold protein carrying a second [4Fe-4S](2+) cluster] + N(6)-octanoyl-L-lysyl-[protein] + 2 oxidized [2Fe-2S]-[ferredoxin] + 2 S-adenosyl-L-methionine + 4 H(+) = [[Fe-S] cluster scaffold protein] + N(6)-[(R)-dihydrolipoyl]-L-lysyl-[protein] + 4 Fe(3+) + 2 hydrogen sulfide + 2 5'-deoxyadenosine + 2 L-methionine + 2 reduced [2Fe-2S]-[ferredoxin]
- LipB, Lipoate-protein ligase B (COG0321; EC 2.3.1.181): OHM77_09540 (WIM07061.1, 181 aa)
  octanoyl-[ACP] + L-lysyl-[protein] = N(6)-octanoyl-L-lysyl-[protein] + holo-[ACP] + H(+)
Not found in this genome: LplA (COG0095)
